Valine, leucine and isoleucine degradation - Mycolicibacterium boenickei
KEGG pathway mbok00280
Organism: Mycolicibacterium boenickei (Prokaryotes > Bacteria > Actinomycetota > Mycolicibacterium)
Projected from a reference pathway through KEGG orthologs, so not all of it need apply to this organism.
Class: Metabolism > Amino acid metabolism

Propanoyl-CoA metabolism, propanoyl-CoA => succinyl-CoA (module M00741, complete in this genome):
1. Propanoyl-CoA => (S)-Methylmalonyl-CoA. ATP + Propanoyl-CoA + HCO3- <=> ADP + Orthophosphate + (S)-Methylmalonyl-CoA (R01859, EC 6.4.1.3). Catalysed by acetyl-CoA/propionyl-CoA/long-chain acyl-CoA carboxylase, biotin carboxylase, biotin carboxyl carrier protein: MBOE_56280; acetyl-CoA/propionyl-CoA carboxylase carboxyl transferase subunit: MBOE_35980; propionyl-CoA/long-chain acyl-CoA carboxylase carboxyl transferase subunit: MBOE_56200; acyl-CoA carboxylase epsilon subunit: MBOE_56210.
2. (S)-Methylmalonyl-CoA <=> (R)-Methylmalonyl-CoA. (R)-Methylmalonyl-CoA <=> (S)-Methylmalonyl-CoA (R02765, EC 5.1.99.1). Catalysed by methylmalonyl-CoA/ethylmalonyl-CoA epimerase: mce (MBOE_30530).
3. (R)-Methylmalonyl-CoA <=> Succinyl-CoA (R00833, EC 5.4.99.2). Catalysed by methylmalonyl-CoA mutase: MBOE_44890, mutA (MBOE_44900); methylmalonyl-CoA mutase, N-terminal domain: MBOE_31060; methylmalonyl-CoA mutase, C-terminal domain: MBOE_31070.

Leucine degradation, leucine => acetoacetate + acetyl-CoA (module M00036, partly present):
1. L-Leucine <=> 4-Methyl-2-oxopentanoate. L-Leucine + 2-Oxoglutarate <=> 4-Methyl-2-oxopentanoate + L-Glutamate (R01090, EC 2.6.1.42). Catalysed by branched-chain amino acid aminotransferase: ilvE (MBOE_36520).
2. 4-Methyl-2-oxopentanoate + Enzyme N6-(lipoyl)lysine => [Dihydrolipoyllysine-residue (2-methylpropanoyl)transferase] S-(3-methylbutanoyl)dihydrolipoyllysine. 4-Methyl-2-oxopentanoate + Thiamin diphosphate <=> 3-Methyl-1-hydroxybutyl-ThPP + CO2 (R07601, EC 1.2.4.4). Catalysed by 2-oxoisovalerate dehydrogenase E1 component subunit alpha: MBOE_32610; 2-oxoisovalerate dehydrogenase E1 component subunit beta: MBOE_32620; 2-oxoisovalerate dehydrogenase E1 component: MBOE_50700. Then: 3-Methyl-1-hydroxybutyl-ThPP + Enzyme N6-(lipoyl)lysine <=> [Dihydrolipoyllysine-residue (2-methylpropanoyl)transferase] S-(3-methylbutanoyl)dihydrolipoyllysine + Thiamin diphosphate (R07602, EC 1.2.4.4). Catalysed by 2-oxoisovalerate dehydrogenase E1 component subunit alpha: MBOE_32610; 2-oxoisovalerate dehydrogenase E1 component subunit beta: MBOE_32620; 2-oxoisovalerate dehydrogenase E1 component: MBOE_50700.
3. [Dihydrolipoyllysine-residue (2-methylpropanoyl)transferase] S-(3-methylbutanoyl)dihydrolipoyllysine => 3-Methylbutanoyl-CoA + Enzyme N6-(dihydrolipoyl)lysine. 3-Methylbutanoyl-CoA + Enzyme N6-(dihydrolipoyl)lysine <=> CoA + [Dihydrolipoyllysine-residue (2-methylpropanoyl)transferase] S-(3-methylbutanoyl)dihydrolipoyllysine (R04097, EC 2.3.1.168). Catalysed by 2-oxoisovalerate dehydrogenase E2 component (dihydrolipoyl transacylase): MBOE_32630.
4. Enzyme N6-(dihydrolipoyl)lysine => Enzyme N6-(lipoyl)lysine. Enzyme N6-(dihydrolipoyl)lysine + NAD+ <=> Enzyme N6-(lipoyl)lysine + NADH + H+ (R07618, EC 1.8.1.4). Catalysed by dihydrolipoyl dehydrogenase: lpdA (MBOE_02810), pdhD (MBOE_18470).
5. From the product of step 3: 3-Methylbutanoyl-CoA => 3-Methylcrotonyl-CoA. 3-Methylbutanoyl-CoA + FAD <=> 3-Methylcrotonyl-CoA + FADH2 (R04095, EC 1.3.8.7). Catalysed by acyl-CoA dehydrogenase: MBOE_13090, MBOE_16590, MBOE_19780, MBOE_23940, MBOE_23980, MBOE_24670, MBOE_31530, MBOE_31570, MBOE_31650, MBOE_35310, acd_1 (MBOE_50510), MBOE_54180, MBOE_54420, MBOE_55080, acd_2 (MBOE_58950), MBOE_59480.
6. 3-Methylcrotonyl-CoA => 3-Methylglutaconyl-CoA. ATP + 3-Methylcrotonyl-CoA + HCO3- <=> ADP + Orthophosphate + 3-Methylglutaconyl-CoA (R04138, EC 6.4.1.4). Catalysed by 3-methylcrotonyl-CoA carboxylase alpha subunit: MBOE_32560; 3-methylcrotonyl-CoA carboxylase beta subunit: MBOE_32550.
7. 3-Methylglutaconyl-CoA <=> (S)-3-Hydroxy-3-methylglutaryl-CoA. Reaction R02085. No gene is listed for this step.
8. (S)-3-Hydroxy-3-methylglutaryl-CoA => Acetoacetate. (S)-3-Hydroxy-3-methylglutaryl-CoA <=> Acetyl-CoA + Acetoacetate (R01360, EC 4.1.3.4). Catalysed by hydroxymethylglutaryl-CoA lyase: MBOE_54400.

Further reactions:
3-Methyl-2-oxobutanoic acid + Thiamin diphosphate => 2-Methyl-1-hydroxypropyl-ThPP. 3-Methyl-2-oxobutanoic acid + Thiamin diphosphate <=> 2-Methyl-1-hydroxypropyl-ThPP + CO2 (R07599, EC 1.2.4.4). Catalysed by 2-oxoisovalerate dehydrogenase E1 component subunit alpha: MBOE_32610; 2-oxoisovalerate dehydrogenase E1 component subunit beta: MBOE_32620; 2-oxoisovalerate dehydrogenase E1 component: MBOE_50700.
2-Methyl-1-hydroxypropyl-ThPP + Enzyme N6-(lipoyl)lysine <=> [Dihydrolipoyllysine-residue (2-methylpropanoyl)transferase] S-(2-methylpropanoyl)dihydrolipoyllysine + Thiamin diphosphate (R07600, EC 1.2.4.4). Catalysed by 2-oxoisovalerate dehydrogenase E1 component subunit alpha: MBOE_32610; 2-oxoisovalerate dehydrogenase E1 component subunit beta: MBOE_32620; 2-oxoisovalerate dehydrogenase E1 component: MBOE_50700.
(S)-3-Methyl-2-oxopentanoic acid + Thiamin diphosphate => 2-Methyl-1-hydroxybutyl-ThPP. (S)-3-Methyl-2-oxopentanoic acid + Thiamin diphosphate <=> 2-Methyl-1-hydroxybutyl-ThPP + CO2 (R07603, EC 1.2.4.4). Catalysed by 2-oxoisovalerate dehydrogenase E1 component subunit alpha: MBOE_32610; 2-oxoisovalerate dehydrogenase E1 component subunit beta: MBOE_32620; 2-oxoisovalerate dehydrogenase E1 component: MBOE_50700.
Enzyme N6-(lipoyl)lysine + 2-Methyl-1-hydroxybutyl-ThPP => [Dihydrolipoyllysine-residue (2-methylpropanoyl)transferase] S-(2-methylbutanoyl)dihydrolipoyllysine + Thiamin diphosphate. 2-Methyl-1-hydroxybutyl-ThPP + Enzyme N6-(lipoyl)lysine <=> [Dihydrolipoyllysine-residue (2-methylpropanoyl)transferase] S-(2-methylbutanoyl)dihydrolipoyllysine + Thiamin diphosphate (R07604, EC 1.2.4.4). Catalysed by 2-oxoisovalerate dehydrogenase E1 component subunit alpha: MBOE_32610; 2-oxoisovalerate dehydrogenase E1 component subunit beta: MBOE_32620; 2-oxoisovalerate dehydrogenase E1 component: MBOE_50700.
[Dihydrolipoyllysine-residue (2-methylpropanoyl)transferase] S-(2-methylbutanoyl)dihydrolipoyllysine => (S)-2-Methylbutanoyl-CoA + Enzyme N6-(dihydrolipoyl)lysine. (S)-2-Methylbutanoyl-CoA + Enzyme N6-(dihydrolipoyl)lysine <=> CoA + [Dihydrolipoyllysine-residue (2-methylpropanoyl)transferase] S-(2-methylbutanoyl)dihydrolipoyllysine (R03174, EC 2.3.1.168). Catalysed by 2-oxoisovalerate dehydrogenase E2 component (dihydrolipoyl transacylase): MBOE_32630.
(S)-2-Methylbutanoyl-CoA => 2-Methylbut-2-enoyl-CoA. (S)-2-Methylbutanoyl-CoA + Acceptor <=> 2-Methylbut-2-enoyl-CoA + Reduced acceptor (R03172, EC 1.3.8.5, 1.3.8.7). Catalysed by acyl-CoA dehydrogenase: MBOE_13090, MBOE_16590, MBOE_19780, MBOE_23940, MBOE_23980, MBOE_24670, MBOE_31530, MBOE_31570, MBOE_31650, MBOE_35310, acd_1, MBOE_54180, MBOE_54420, MBOE_55080, acd_2, MBOE_59480; short-chain 2-methylacyl-CoA dehydrogenase: MBOE_32570.
2-Methylbut-2-enoyl-CoA => (2S,3S)-3-Hydroxy-2-methylbutanoyl-CoA. (2S,3S)-3-Hydroxy-2-methylbutanoyl-CoA <=> 2-Methylbut-2-enoyl-CoA + H2O (R04204, EC 4.2.1.17). Catalysed by enoyl-CoA hydratase: MBOE_26770, MBOE_32640, MBOE_45090, MBOE_52110; 3-hydroxyacyl-CoA dehydrogenase / enoyl-CoA hydratase / 3-hydroxybutyryl-CoA epimerase: MBOE_21990, MBOE_57950.
(2S,3S)-3-Hydroxy-2-methylbutanoyl-CoA <=> 2-Methylacetoacetyl-CoA. (2S,3S)-3-Hydroxy-2-methylbutanoyl-CoA + NAD+ <=> 2-Methylacetoacetyl-CoA + NADH + H+ (R04203, EC 1.1.1.35). Catalysed by 3-hydroxyacyl-CoA dehydrogenase / enoyl-CoA hydratase / 3-hydroxybutyryl-CoA epimerase: MBOE_21990, MBOE_57950.
2-Methylacetoacetyl-CoA => Propanoyl-CoA + Acetyl-CoA. Propanoyl-CoA + Acetyl-CoA <=> CoA + 2-Methylacetoacetyl-CoA (R00927, EC 2.3.1.16). Catalysed by acetyl-CoA acyltransferase: MBOE_04330, MBOE_04580, ltp1 (MBOE_26620), MBOE_27600, MBOE_31560, MBOE_46460, MBOE_49330, atoB (MBOE_31180).
Acetyl-CoA <=> Acetoacetyl-CoA. 2 Acetyl-CoA <=> CoA + Acetoacetyl-CoA (R00238, EC 2.3.1.16, 2.3.1.9). Catalysed by acetyl-CoA C-acetyltransferase: MBOE_04330, MBOE_04580, MBOE_03770, MBOE_15500, MBOE_21980, MBOE_23460, MBOE_24300, MBOE_26810, MBOE_30540, atoB, MBOE_37600, MBOE_40800, MBOE_53060, MBOE_53190, MBOE_57960, MBOE_59140, MBOE_59440; acetyl-CoA acyltransferase: MBOE_04330, MBOE_04580, ltp1, MBOE_27600, MBOE_31560, MBOE_46460, MBOE_49330, atoB.
[Dihydrolipoyllysine-residue (2-methylpropanoyl)transferase] S-(2-methylpropanoyl)dihydrolipoyllysine => 2-Methylpropanoyl-CoA + Enzyme N6-(dihydrolipoyl)lysine. 2-Methylpropanoyl-CoA + Enzyme N6-(dihydrolipoyl)lysine <=> CoA + [Dihydrolipoyllysine-residue (2-methylpropanoyl)transferase] S-(2-methylpropanoyl)dihydrolipoyllysine (R02662, EC 2.3.1.168). Catalysed by 2-oxoisovalerate dehydrogenase E2 component (dihydrolipoyl transacylase): MBOE_32630.
2-Methylpropanoyl-CoA => 2-Methylprop-2-enoyl-CoA. 2-Methylpropanoyl-CoA + Acceptor <=> 2-Methylprop-2-enoyl-CoA + Reduced acceptor (R02661, EC 1.3.8.5, 1.3.8.7). Catalysed by acyl-CoA dehydrogenase: MBOE_13090, MBOE_16590, MBOE_19780, MBOE_23940, MBOE_23980, MBOE_24670, MBOE_31530, MBOE_31570, MBOE_31650, MBOE_35310, acd_1, MBOE_54180, MBOE_54420, MBOE_55080, acd_2, MBOE_59480; short-chain 2-methylacyl-CoA dehydrogenase: MBOE_32570.
2-Methylprop-2-enoyl-CoA => (S)-3-Hydroxyisobutyryl-CoA. 2-Methylprop-2-enoyl-CoA + H2O <=> (S)-3-Hydroxyisobutyryl-CoA (R04224, EC 4.2.1.17). Catalysed by enoyl-CoA hydratase: MBOE_26770, MBOE_32640, MBOE_45090, MBOE_52110; 3-hydroxyacyl-CoA dehydrogenase / enoyl-CoA hydratase / 3-hydroxybutyryl-CoA epimerase: MBOE_21990, MBOE_57950.
(S)-3-Hydroxyisobutyrate <=> (S)-Methylmalonate semialdehyde. (S)-3-Hydroxyisobutyrate + NAD+ <=> (S)-Methylmalonate semialdehyde + NADH + H+ (R05066, EC 1.1.1.31). Catalysed by 3-hydroxyisobutyrate dehydrogenase: mmsB (MBOE_61440).
(S)-Methylmalonate semialdehyde => Methylmalonate. (S)-Methylmalonate semialdehyde + NAD+ + H2O <=> Methylmalonate + NADH + H+ (R03869, EC 1.2.1.3). Catalysed by aldehyde dehydrogenase (NAD+): MBOE_14970, MBOE_15170, MBOE_19810, MBOE_20960, MBOE_25020, MBOE_27430, MBOE_31950, MBOE_32050, MBOE_37590, MBOE_50230, MBOE_52910, MBOE_58510, MBOE_59370.
3-Methylcrotonyl-CoA <=> 3-Hydroxyisovaleryl-CoA. 3-Hydroxyisovaleryl-CoA <=> 3-Methylcrotonyl-CoA + H2O (R04137, EC 4.2.1.17). Catalysed by enoyl-CoA hydratase: MBOE_26770, MBOE_32640, MBOE_45090, MBOE_52110; 3-hydroxyacyl-CoA dehydrogenase / enoyl-CoA hydratase / 3-hydroxybutyryl-CoA epimerase: MBOE_21990, MBOE_57950.
Acetoacetate => Acetoacetyl-CoA. ATP + Acetoacetate + CoA <=> AMP + Diphosphate + Acetoacetyl-CoA (R01357, EC 6.2.1.16). Catalysed by acetoacetyl-CoA synthetase: MBOE_04740.
L-Valine <=> 3-Methyl-2-oxobutanoic acid. L-Valine + 2-Oxoglutarate <=> 3-Methyl-2-oxobutanoic acid + L-Glutamate (R01214, EC 2.6.1.42). Catalysed by branched-chain amino acid aminotransferase: ilvE.
L-Valine <=> 3-Methyl-2-oxobutanoic acid. L-Valine + H2O + NAD+ <=> 3-Methyl-2-oxobutanoic acid + Ammonia + NADH + H+ (R01434, EC 1.4.1.23). Catalysed by valine dehydrogenase (NAD+): MBOE_02870.
2-Methyl-3-oxopropanoate => Propanoyl-CoA. 2-Methyl-3-oxopropanoate + CoA + NAD+ <=> Propanoyl-CoA + CO2 + NADH + H+ (R00922, EC 1.2.1.27). Catalysed by malonate-semialdehyde dehydrogenase (acetylating) / methylmalonate-semialdehyde dehydrogenase: mmsA_1 (MBOE_50870), mmsA_2 (MBOE_61420).
L-Isoleucine <=> (S)-3-Methyl-2-oxopentanoic acid. L-Isoleucine + 2-Oxoglutarate <=> (S)-3-Methyl-2-oxopentanoic acid + L-Glutamate (R02199, EC 2.6.1.42). Catalysed by branched-chain amino acid aminotransferase: ilvE.
L-3-Aminoisobutanoate <=> (S)-Methylmalonate semialdehyde. L-3-Aminoisobutanoate + 2-Oxoglutarate <=> (S)-Methylmalonate semialdehyde + L-Glutamate (R04188, EC 2.6.1.22). Catalysed by 4-aminobutyrate aminotransferase / (S)-3-amino-2-methylpropionate transaminase / 5-aminovalerate transaminase: gabT_1 (MBOE_17030), gabT_2 (MBOE_46960), gabT_3 (MBOE_60520).

Modules complete in this genome:
Propanoyl-CoA metabolism, propanoyl-CoA => succinyl-CoA (M00741)
